Isopentenyl diphosphate biosynthesis via DXP pathway in Desulfonema ishimotonii

Class: Isoprenoid biosynthesis. Proteins placed by automatic annotation (unreviewed entries).

Sub-pathway: isopentenyl diphosphate from 1-deoxy-D-xylulose 5-phosphate
Step 1 of 6: 1-deoxy-D-xylulose-5-phosphate reductoisomerase (EC 1.1.1.267). Genes: dxr (DENIS_0238, A0A401FQR1)
  2-C-methyl-D-erythritol 4-phosphate + NADP(+) = 1-deoxy-D-xylulose 5-phosphate + NADPH + H(+) [RHEA:13717]
Step 2 of 6: 2-C-methyl-D-erythritol 4-phosphate cytidylyltransferase (EC 2.7.7.60). Genes: ispD (DENIS_1025, A0A401FSY7)
  2-C-methyl-D-erythritol 4-phosphate + CTP + H(+) = 4-CDP-2-C-methyl-D-erythritol + diphosphate [RHEA:13429]
Step 3 of 6: 4-(cytidine 5'-diphospho)-2-C-methyl-D-erythritol kinase (EC 2.7.1.148). Genes: ispE (DENIS_3153, A0A401FYZ0)
  4-CDP-2-C-methyl-D-erythritol + ATP = 4-CDP-2-C-methyl-D-erythritol 2-phosphate + ADP + H(+) [RHEA:18437]
Step 4 of 6: 2-C-methyl-D-erythritol 2,4-cyclodiphosphate synthase (EC 4.6.1.12). Genes: ispF (DENIS_1593, A0A401FUI8)
  4-CDP-2-C-methyl-D-erythritol 2-phosphate = 2-C-methyl-D-erythritol 2,4-cyclic diphosphate + CMP [RHEA:23864]
Step 5 of 6: (E)-4-hydroxy-3-methylbut-2-enyl-diphosphate synthase (flavodoxin) (EC 1.17.7.3). Genes: ispG (DENIS_0636, A0A401FRV8)
  (2E)-4-hydroxy-3-methylbut-2-enyl diphosphate + oxidized [flavodoxin] + H2O + 2 H(+) = 2-C-methyl-D-erythritol 2,4-cyclic diphosphate + reduced [flavodoxin] [RHEA:43604]
Step 6 of 6: 4-hydroxy-3-methylbut-2-enyl diphosphate reductase (EC 1.17.7.4). Genes: ispH (DENIS_5119, A0A401G4E2)
  dimethylallyl diphosphate + 2 oxidized [2Fe-2S]-[ferredoxin] + H2O = (2E)-4-hydroxy-3-methylbut-2-enyl diphosphate + 2 reduced [2Fe-2S]-[ferredoxin] + 2 H(+) [RHEA:24825]
  isopentenyl diphosphate + 2 oxidized [2Fe-2S]-[ferredoxin] + H2O = (2E)-4-hydroxy-3-methylbut-2-enyl diphosphate + 2 reduced [2Fe-2S]-[ferredoxin] + 2 H(+) [RHEA:24488]
